Target: Hoxa1
Organism: Mus musculus (translated from human by orthology)
Evidence: text mining, prediction, high-throughput screens or automatic expansion of pathway diagrams; not curated as such by hand
Identifier: B9EHK7

Text-mined or predicted regulation:
1. Hoxa1 induces transcription of Hoxa1 [ExTRI; PMID 23435427, 23723417]
2. Hoxb1 (Homeobox protein Hox-B1) induces transcription of Hoxa1 [ExTRI; PMID 16890163]
3. Mbd2 (Methyl-CpG-binding domain protein 2) induces transcription of Hoxa1 [ExTRI; PMID 22020899]
4. Mitf (Microphthalmia-associated transcription factor) induces transcription of Hoxa1 [ExTRI; PMID 23435427]
5. Znf335 (Zinc finger protein 335) induces transcription of Hoxa1 [GEREDB; PMID 19131338]
6. Transcription factors without a cited paper, each regulates transcription of Hoxa1: Ar [RegNetwork, TRED, DoRothEA confidence D]; Cebpa, Foxa1, Hnf4a, Prdm14, Tfap2c [PAZAR, DoRothEA confidence D]; Klf3, Pcgf2, Tcf4 [ReMap, DoRothEA confidence D]; Stat1 [HOCOMOCO, PAZAR, DoRothEA confidence C]; Suz12, Tcf12 [ENCODE-proximal]